Organism: Stenotrophomonas daejeonensis. Proteins placed by automatic annotation (unreviewed entries).

Sub-pathway: L-homoserine from L-aspartate
Step 1 of 3: aspartate kinase (EC 2.7.2.4); homoserine dehydrogenase (EC 1.1.1.3). Genes: ABB34_14150 (A0A0R0DUC0)
  L-aspartate + ATP = 4-phospho-L-aspartate + ADP [RHEA:23776]
  L-homoserine + NAD(+) = L-aspartate 4-semialdehyde + NADH + H(+) [RHEA:15757]
  L-homoserine + NADP(+) = L-aspartate 4-semialdehyde + NADPH + H(+) [RHEA:15761]
Step 2 of 3: aspartate-semialdehyde dehydrogenase (EC 1.2.1.11). Genes: asd (ABB34_08430, A0A0R0E4C4)
  L-aspartate 4-semialdehyde + phosphate + NADP(+) = 4-phospho-L-aspartate + NADPH + H(+) [RHEA:24284]
Step 3 of 3: homoserine dehydrogenase (EC 1.1.1.3). Genes: ABB34_05775 (A0A0R0DYN6)
  L-homoserine + NAD(+) = L-aspartate 4-semialdehyde + NADH + H(+) [RHEA:15757]
  L-homoserine + NADP(+) = L-aspartate 4-semialdehyde + NADPH + H(+) [RHEA:15761]

Sub-pathway: L-methionine from L-homocysteine (MetE route)
Step 1 of 1: 5-methyltetrahydropteroyltriglutamate--homocysteine S-methyltransferase (EC 2.1.1.14). Genes: metE (ABB34_06230, A0A0R0DXB2)
  5-methyltetrahydropteroyltri-L-glutamate + L-homocysteine = tetrahydropteroyltri-L-glutamate + L-methionine [RHEA:21196]

Sub-pathway: L-methionine from L-homocysteine (MetH route)
Step 1 of 1: methionine synthase (EC 2.1.1.13). Genes: ABB34_02555 (A0A0R0EC45)
  (6S)-5-methyl-5,6,7,8-tetrahydrofolate + L-homocysteine = (6S)-5,6,7,8-tetrahydrofolate + L-methionine [RHEA:11172]

Not placed at a step:
Other members. Genes: ABB34_06655 (A0A0R0DVM1)

Pathway: L-methionine biosynthesis via de novo pathway (amino-acid biosynthesis) in Stenotrophomonas daejeonensis.
